Organism: Calamus simplicifolius
Source: MapMan bin assignment (PLAZA 5.0)

Genes assigned to this bin (1):
- CALSI_Maker00012583

MapMan bin: Vesicle trafficking > exocytic trafficking > exocytosis regulation > Exocyst-associated SCD complex > component SCD1
Identifier: 22.5.2.1.1
Parent bin: Vesicle trafficking > exocytic trafficking > exocytosis regulation > Exocyst-associated SCD complex
